Folate metabolism in Elusimicrobium minutum Pei191
Subsystem of AGORA2 Elusimicrobium minutum Pei191, a genome-scale metabolic model of Elusimicrobium minutum Pei191, version 2.01. It holds 19 reactions and 12 genes.

1. alkaline phosphatase (Dihydroneopterin) (AKP1), EC 3.1.3.1
   7,8-dihydroneopterin 3-triphosphate(4-) + 3 H2O → Dihydroneopterin + 2 H+ + 3 phosphate  (cytosol)
   Genes: EMIN_RS05455 or EMIN_RS06210

2. Meso-diaminopimelate D-dehydrogenase (DAPMDH), EC 1.4.1.16
   meso-2,6-Diaminoheptanedioate + H2O + NADP+ ⇌ H+ + L-2-Amino-6-oxopimelate + NADPH + Ammonium  (cytosol)
   Genes: EMIN_RS05360

3. dihydropteroate synthase (DHPS), EC 2.5.1.15
   2-Amino-4-hydroxy-6-hydroxymethyl-7,8-dihydropteridine + 4-Aminobenzoate → Dihydropteroate + H2O  (cytosol)
   Genes: EMIN_RS03270

4. dihydrofolate synthase (DHFS), EC 6.3.2.12
   ATP + Dihydropteroate + L-glutamate → ADP + 7,8-Dihydrofolate + H+ + phosphate  (cytosol)
   Genes: EMIN_RS05570 and EMIN_RS05570

5. Formiminotetrahydrofolate Cyclodeaminase (Ec 4.3.1.4) (FORTHFC), EC 3.2.1.18
   5-Formiminotetrahydrofolate + 2 H+ ⇌ 5,10-Methenyltetrahydrofolate + Ammonium  (cytosol)
   Genes: EMIN_RS06315

6. Methenyltetrahydrofolate Cyclohydrolase (MTHFC), EC 3.5.4.9
   H2O + 5,10-Methenyltetrahydrofolate ⇌ 10-Formyltetrahydrofolate + H+  (cytosol)
   Genes: EMIN_RS05380 or (EMIN_RS01330 and EMIN_RS01330)

7. Folylpolyglutamate Synthetase (10Fthf) (FPGS7), EC 6.3.2.17
   10-Formyltetrahydrofolate + ATP + 4 L-glutamate → 10-formyltetrahydrofolate-[Glu](5) + ADP + 3 H2O + H+ + phosphate  (cytosol)
   Genes: EMIN_RS05570 and EMIN_RS05570

8. Methylenetetrahydrofolate Dehydrogenase (NADP) (MTHFD), EC 1.5.1.5
   5,10-Methylenetetrahydrofolate + NADP+ ⇌ 5,10-Methenyltetrahydrofolate + NADPH  (cytosol)
   Genes: EMIN_RS01330 and EMIN_RS01330

9. Glutamate formiminotransferase (EC 2.1.2.5) @ Glutamate formyltransferase (GLUFORT)
   5-Formiminotetrahydrofolate + L-glutamate ⇌ N-Formimidoyl-L-glutamate + H+ + 5,6,7,8-Tetrahydrofolate  (cytosol)
   Genes: EMIN_RS02740

10. tetrahydrofolate NAD oxidoreductase (FOLR3), EC 1.5.1.3
   2 NAD+ + 5,6,7,8-Tetrahydrofolate ⇌ Folate + H+ + 2 NADH  (cytosol)

11. TetrahydrofolateL-glutamate gamma-ligase (ADP-forming) (FPGS_tm), EC 6.3.2.17
   ATP + L-glutamate + 5,6,7,8-Tetrahydrofolate → ADP + H+ + phosphate + Tetrahydrofolyl-[Glu](2)  (cytosol)
   Genes: EMIN_RS00285 or (EMIN_RS05570 and EMIN_RS05570)

12. Formate-Tetrahydrofolate Ligase (FTHFL), EC 6.3.2.17
   ATP + Formate + 5,6,7,8-Tetrahydrofolate → 10-Formyltetrahydrofolate + ADP + phosphate  (cytosol)
   Genes: EMIN_RS05380

13. 2-amino-4-hydroxy-6-hydroxymethyldihydropteridine diphosphokinase (HPPK), EC 2.7.6.3
   2-Amino-4-hydroxy-6-hydroxymethyl-7,8-dihydropteridine + ATP → 2-Amino-4-hydroxy-6-hydroxymethyl-7,8-dihydropteridine diphosphate + AMP + H+  (cytosol)
   Genes: EMIN_RS03935

14. dihydropteroate synthase (FOLD3), EC 2.5.1.15
   2-Amino-4-hydroxy-6-hydroxymethyl-7,8-dihydropteridine diphosphate + 4-Aminobenzoate → Dihydropteroate + Diphosphate  (cytosol)
   Genes: EMIN_RS03270

15. methylenetetrahydrofolate reductase NADPH2 (METFR), EC 1.5.1.20
   5-Methyltetrahydrofolate + NADP+ ⇌ 2 H+ + 5,10-Methylenetetrahydrofolate + NADPH  (cytosol)

16. GTP 7, 8-8, 9-Dihydrolase (r0120), EC 3.5.4.16
   GTP + H2O → Formamidopyrimidine nucleoside triphosphate  (cytosol)
   Genes: EMIN_RS03275

17. Formamidopyrimidine Nucleoside Triphosphate 7, 8-8, 9-Dihydrolase (r0775), EC 3.5.4.16
   Formamidopyrimidine nucleoside triphosphate + H2O → 2,5-Diaminopyrimidine nucleoside triphosphate + Formate + H+  (cytosol)
   Genes: EMIN_RS03275

18. GTP 7, 8-8, 9-Dihydrolase (r0777), EC 3.5.4.16
   2,5-Diaminopyrimidine nucleoside triphosphate → 2,5-Diamino-6-(5-triphosphoryl-3,4-trihydroxy-2-oxopentyl)- amino-4-oxopyrimidine  (cytosol)
   Genes: EMIN_RS03275

19. 2-Amino-4-Hydroxy-6- (Erythro-1, 2, 3-Trihydroxypropyl) Dihydropteridine Triphosphate 7, 8-8, 9-Dihydrolase (r0708), EC 3.5.4.16
   7,8-dihydroneopterin 3-triphosphate(4-) + H2O → 2,5-Diamino-6-(5-triphosphoryl-3,4-trihydroxy-2-oxopentyl)- amino-4-oxopyrimidine  (cytosol)
   Genes: EMIN_RS03275

Genes: EMIN_RS05455, EMIN_RS06210, EMIN_RS05360, EMIN_RS05570, EMIN_RS03270, EMIN_RS06315, EMIN_RS00285, EMIN_RS05380, EMIN_RS02740, EMIN_RS03935, EMIN_RS01330, EMIN_RS03275